Pathway: Carbon fixation in photosynthetic organisms - Microbacterium aurum
KEGG pathway maur00710
Organism: Microbacterium aurum (Prokaryotes > Bacteria > Actinomycetota > Microbacterium)
Derived from the reference map by orthology, which does not show that the pathway is active here.
Class: Metabolism > Energy metabolism

CAM (Crassulacean acid metabolism), dark (module M00168, complete in this genome):
1. Phosphoenolpyruvate + CO2 => Oxaloacetate. Orthophosphate + Oxaloacetate <=> H2O + Phosphoenolpyruvate + CO2 (R00345, EC 4.1.1.31). Catalysed by phosphoenolpyruvate carboxylase: BOH66_06915.
2. Oxaloacetate => (S)-Malate. (S)-Malate + NAD+ <=> Oxaloacetate + NADH + H+ (R00342, EC 1.1.1.37). Catalysed by malate dehydrogenase: BOH66_15415.

Reductive pentose phosphate cycle (Calvin cycle) (module M00165, partly present):
1. CO2 + D-Ribulose 1,5-bisphosphate => 3-Phospho-D-glycerate. Reaction R00024. No gene is listed for this step.
2. 3-Phospho-D-glycerate => 3-Phospho-D-glyceroyl phosphate. ATP + 3-Phospho-D-glycerate <=> ADP + 3-Phospho-D-glyceroyl phosphate (R01512, EC 2.7.2.3). Catalysed by phosphoglycerate kinase: BOH66_10755.
3. 3-Phospho-D-glyceroyl phosphate => D-Glyceraldehyde 3-phosphate. D-Glyceraldehyde 3-phosphate + Orthophosphate + NAD+ <=> 3-Phospho-D-glyceroyl phosphate + NADH + H+ (R01061, EC 1.2.1.12). Catalysed by glyceraldehyde 3-phosphate dehydrogenase (phosphorylating): BOH66_10760.
4. D-Glyceraldehyde 3-phosphate <=> Glycerone phosphate (R01015, EC 5.3.1.1). Catalysed by triosephosphate isomerase (TIM): BOH66_10750.
5. D-Glyceraldehyde 3-phosphate + Glycerone phosphate => D-Fructose 1,6-bisphosphate. D-Fructose 1,6-bisphosphate <=> Glycerone phosphate + D-Glyceraldehyde 3-phosphate (R01068, EC 4.1.2.13). Catalysed by fructose-bisphosphate aldolase, class II: BOH66_07175.
6. D-Fructose 1,6-bisphosphate => D-Fructose 6-phosphate. D-Fructose 1,6-bisphosphate + H2O <=> D-Fructose 6-phosphate + Orthophosphate (R00762, EC 3.1.3.11). Catalysed by fructose-1,6-bisphosphatase II: BOH66_07180.
7. D-Fructose 6-phosphate + D-Glyceraldehyde 3-phosphate <=> D-Erythrose 4-phosphate + D-Xylulose 5-phosphate (R01067, EC 2.2.1.1). Catalysed by transketolase: BOH66_10710.
8. D-Erythrose 4-phosphate + Glycerone phosphate => Sedoheptulose 1,7-bisphosphate. Sedoheptulose 1,7-bisphosphate <=> Glycerone phosphate + D-Erythrose 4-phosphate (R01829, EC 4.1.2.13). Catalysed by fructose-bisphosphate aldolase, class II: BOH66_07175.
9. From the product of step 7: D-Erythrose 4-phosphate + D-Fructose 6-phosphate => Sedoheptulose 7-phosphate + D-Glyceraldehyde 3-phosphate. Sedoheptulose 7-phosphate + D-Glyceraldehyde 3-phosphate <=> D-Erythrose 4-phosphate + D-Fructose 6-phosphate (R08575, EC 2.2.1.2). Catalysed by transaldolase: BOH66_10715.
10. From the product of step 8: Sedoheptulose 1,7-bisphosphate => Sedoheptulose 7-phosphate. Reaction R01845. No gene is listed for this step.
11. Sedoheptulose 7-phosphate + D-Glyceraldehyde 3-phosphate <=> D-Ribose 5-phosphate + D-Xylulose 5-phosphate (R01641, EC 2.2.1.1). Catalysed by transketolase: BOH66_10710.
12. D-Ribose 5-phosphate <=> D-Ribulose 5-phosphate (R01056, EC 5.3.1.6). Catalysed by ribose 5-phosphate isomerase B: BOH66_09140.
13. From the product of step 11: D-Xylulose 5-phosphate => D-Ribulose 5-phosphate. D-Ribulose 5-phosphate <=> D-Xylulose 5-phosphate (R01529, EC 5.1.3.1). Catalysed by ribulose-phosphate 3-epimerase: BOH66_10195.
14. D-Ribulose 5-phosphate => D-Ribulose 1,5-bisphosphate. Reaction R01523. No gene is listed for this step.

Modules complete in this genome:
CAM (Crassulacean acid metabolism), dark (M00168)
